Organism: Microbotryum intermedium. Proteins placed by automatic annotation (unreviewed entries).

Sub-pathway: L-threonine from L-aspartate
Step 3 of 5: homoserine dehydrogenase (EC 1.1.1.3). Genes: BQ2448_6392 (A0A238FJK2)
  L-homoserine + NADP(+) = L-aspartate 4-semialdehyde + NADPH + H(+) [RHEA:15761]
Step 4 of 5: homoserine kinase (EC 2.7.1.39). Genes: BQ2448_7991 (A0A238FMH7)
  L-homoserine + ATP = O-phospho-L-homoserine + ADP + H(+) [RHEA:13985]

Not placed at a step:
Other members. Genes: BQ2448_6407 (A0A238FL45)

Pathway: L-threonine biosynthesis (amino-acid biosynthesis) in Microbotryum intermedium.
